Clusters of the STRING functional association network
Organism: Clostridium ljungdahlii DSM 13528

Mixed, incl. Ribosomal protein L7Ae/L30e/S12e/Gadd45, and Transcription antitermination: rimP, nusA, ADK14381.1, ADK14382.1, infB
Mixed, incl. Nucleotidyltransferase domain, and Regulation of translational initiation: ADK16432.1, ADK16433.1, ADK16434.1, ADK16435.1, hflX
Aminotransferase, class I/classII, and Sister chromatid cohesion: ADK15021.1, ADK15022.1, ADK15023.1, ADK15024.1, ADK15187.1, ADK15991.1
Mostly uncharacterized, incl. Ferrous iron transporter FeoA domain, and Serine family amino acid biosynthetic process: ADK13969.1, ADK13970.1, ADK14192.1, ADK14202.1, ADK14462.1, ADK14463.1, ADK14464.1, ADK14465.1, feoB1, ADK14467.1, ADK14468.1, ADK14469.1, ADK14643.1, ADK14757.1, ADK14758.1, ADK14759.1, ADK14760.1, ADK14808.1, ADK14885.1, ADK14886.1, ADK14892.1, ADK15223.1, ADK15224.1, feoA, feoB2, ADK15227.1, ADK15398.1, ADK15399.1, ADK15662.1, ADK15766.1, ADK15889.1, ADK15890.1, ADK15891.1, ADK15892.1, ADK15893.1, ADK15894.1, ADK15948.1, ADK15976.1, ADK16000.1, ADK16059.1, ADK16252.1, ADK16253.1, ADK16254.1, ADK16255.1, ADK16607.1, ADK16608.1, ADK16794.1, ADK16989.1, ADK17061.1, ADK17062.1
Mostly uncharacterized, incl. Ferrous iron transporter FeoA domain, and Serine family amino acid biosynthetic process: ADK13969.1, ADK13970.1, ADK14192.1, ADK14202.1, ADK14462.1, ADK14463.1, ADK14464.1, ADK14465.1, feoB1, ADK14467.1, ADK14468.1, ADK14469.1, ADK14643.1, ADK14757.1, ADK14758.1, ADK14759.1, ADK14760.1, ADK14808.1, ADK15223.1, ADK15224.1, feoA, feoB2, ADK15227.1, ADK15662.1, ADK15766.1, ADK15889.1, ADK15890.1, ADK15891.1, ADK15892.1, ADK15893.1, ADK15894.1, ADK15948.1, ADK15976.1, ADK16000.1, ADK16059.1, ADK16252.1, ADK16253.1, ADK16254.1, ADK16255.1, ADK16607.1, ADK16608.1, ADK16794.1, ADK16989.1, ADK17061.1, ADK17062.1
Mostly uncharacterized, incl. Ferrous iron transporter FeoA domain, and Iron transport: ADK13969.1, ADK13970.1, ADK14462.1, ADK14463.1, ADK14464.1, ADK14465.1, feoB1, ADK14467.1, ADK14468.1, ADK14469.1, ADK14643.1, ADK14808.1, ADK15223.1, ADK15224.1, feoA, feoB2, ADK15227.1, ADK15662.1, ADK15766.1, ADK15889.1, ADK15890.1, ADK15891.1, ADK15892.1, ADK15893.1, ADK15894.1, ADK15948.1, ADK15976.1, ADK16000.1, ADK16059.1, ADK16607.1, ADK16608.1, ADK16794.1, ADK16989.1, ADK17061.1, ADK17062.1
Mostly uncharacterized, incl. Xylose isomerase-like TIM barrel, and CGCAxxGCC motif: ADK13969.1, ADK13970.1, ADK14462.1, ADK14463.1, ADK14643.1, ADK14808.1, ADK15662.1, ADK15766.1, ADK15889.1, ADK15890.1, ADK15891.1, ADK15892.1, ADK15893.1, ADK15894.1, ADK15948.1, ADK15976.1, ADK16000.1, ADK16059.1, ADK16607.1, ADK16608.1, ADK16794.1, ADK16989.1, ADK17061.1, ADK17062.1
Mixed, incl. CGCAxxGCC motif, and DExx box DNA helicase domain superfamily: ADK14462.1, ADK14463.1, ADK14808.1, ADK15889.1, ADK15890.1, ADK15891.1, ADK15892.1, ADK15893.1, ADK15894.1, ADK15976.1, ADK16000.1, ADK16059.1, ADK16794.1, ADK16989.1, ADK17061.1, ADK17062.1
Mixed, incl. DExx box DNA helicase domain superfamily, and UspA: ADK14462.1, ADK14463.1, ADK14808.1, ADK15890.1, ADK15891.1, ADK15892.1, ADK15976.1, ADK16000.1, ADK16059.1, ADK16794.1
DExx box DNA helicase domain superfamily, and Multiheme cytochrome superfamily: ADK15890.1, ADK15891.1, ADK15892.1, ADK16000.1, ADK16059.1
Mixed, incl. Ferrous iron transporter FeoA domain, and Iron transport: ADK14464.1, ADK14465.1, feoB1, ADK14467.1, ADK14468.1, ADK14469.1, ADK15223.1, ADK15224.1, feoA, feoB2, ADK15227.1
Mixed, incl. Ferrous iron transporter FeoA domain, and Flavodoxin: ADK14464.1, ADK14465.1, feoB1, ADK14467.1, ADK14468.1, ADK14469.1
Mixed, incl. Iron transport, and RNase_H superfamily: ADK15223.1, ADK15224.1, feoA, feoB2, ADK15227.1
Mixed, incl. Phage infection protein, YhgE, N-terminal, and NUDIX domain: ADK14192.1, ADK14202.1, ADK14757.1, ADK14758.1, ADK14759.1, ADK14760.1, ADK16252.1, ADK16253.1, ADK16254.1, ADK16255.1
Phage infection protein, YhgE, N-terminal, and NUDIX domain: ADK14192.1, ADK16252.1, ADK16253.1, ADK16254.1, ADK16255.1
Mixed, incl. tRNA wobble base 5-methoxycarbonylmethyl-2-thiouridinylation, and ECF transporter, substrate-specific component: ADK14885.1, ADK14886.1, ADK14892.1, ADK15398.1, ADK15399.1
Mixed, incl. Bile acid catabolic process, and SIS domain: ADK15194.1, ADK15195.1, ADK15196.1, ADK15374.1, ADK15375.1, ADK15407.1, ADK15408.1, ADK17233.1, ADK17234.1, ADK17235.1
Mixed, incl. CoA binding domain, and Bile acid catabolic process: ADK15374.1, ADK15375.1, ADK17233.1, ADK17234.1, ADK17235.1
Mixed, incl. SIS domain, and MraW methylase family: ADK15194.1, ADK15195.1, ADK15196.1, ADK15407.1, ADK15408.1
4Fe-4S ferredoxin, iron-sulphur binding, conserved site, and Iron: ADK13769.1, ADK13772.1, ADK13773.1, ADK13774.1, ADK13775.1, ADK13776.1, ADK13777.1, hycB, ADK13936.1, ADK13961.1, ADK13977.1, ADK13991.1, ADK14390.1, ADK14538.1, ADK14539.1, ADK14540.1, ADK14764.1, ADK14790.1, ADK14791.1, ADK15010.1, ftn, ADK15065.1, fdhA, ADK15091.1, ADK15099.1, ADK15100.1, ADK15254.1, ADK15429.1, ADK15431.1, ADK15432.1, asrC, asrB1, asrA1, ADK15602.1, ADK15603.1, torD, asrA2, asrB2, ADK15916.1, ADK15917.1, ADK16074.1, ADK16402.1, ADK16403.1, ADK16747.1, ADK16748.1, ADK16749.1, ADK16804.1, asrA3, ADK16858.1, ADK17028.1, ADK17213.1, ADK17230.1, ADK17240.1
Mixed, incl. Respiratory electron transport chain, and Thioredoxin-like superfamily: ADK13769.1, ADK13772.1, ADK13773.1, ADK13774.1, ADK13775.1, ADK13776.1, ADK13777.1, hycB, ADK13936.1, ADK13961.1, ADK13991.1, ADK14390.1, ADK14538.1, ADK14539.1, ADK14540.1, ADK14790.1, ADK14791.1, ADK15065.1, fdhA, ADK15091.1, ADK15099.1, ADK15100.1, ADK15916.1, ADK15917.1, ADK16074.1, ADK16402.1, ADK16403.1, ADK16804.1, ADK16858.1, ADK17028.1, ADK17213.1, ADK17240.1
Mixed, incl. 4Fe-4S ferredoxin, iron-sulphur binding, conserved site, and Formate dehydrogenase H, N-terminal: ADK13769.1, ADK13772.1, ADK13773.1, ADK13774.1, ADK13775.1, ADK13776.1, ADK13777.1, hycB, ADK13936.1, ADK13961.1, ADK13991.1, ADK14390.1, ADK14538.1, ADK14539.1, ADK14540.1, ADK14790.1, ADK14791.1, ADK15065.1, fdhA, ADK15916.1, ADK15917.1, ADK16074.1, ADK16402.1, ADK16403.1, ADK16804.1, ADK17028.1
Mixed, incl. NADH dehydrogenase (ubiquinone) activity, and Formate dehydrogenase H, N-terminal: ADK13769.1, ADK13772.1, ADK13773.1, ADK13774.1, ADK13775.1, ADK13776.1, ADK13777.1, hycB, ADK13936.1, ADK13961.1, ADK14538.1, ADK14539.1, ADK14540.1, ADK14790.1, ADK14791.1, ADK15065.1, fdhA, ADK16074.1, ADK16804.1
Mixed, incl. NADH dehydrogenase (ubiquinone) activity, and NuoE domain: ADK13769.1, ADK13772.1, ADK13773.1, ADK13774.1, ADK13775.1, ADK13776.1, ADK13777.1, hycB, ADK13936.1, ADK13961.1, ADK14538.1, ADK14540.1, ADK16074.1
Thioredoxin-like [2Fe-2S] ferredoxin, and 2Fe-2S iron-sulfur cluster binding domain: ADK13773.1, ADK13774.1, ADK13775.1, ADK13936.1, ADK14538.1, ADK14540.1
Mixed, incl. Peptidase M16, C-terminal, and Alpha/beta hydrolase fold: ADK13991.1, ADK14390.1, ADK15917.1, ADK16402.1, ADK16403.1, ADK17028.1
Mixed, incl. Iron hydrogenase, and Acetolactate synthase/Transcription factor NikR, C-terminal: ADK15091.1, ADK15099.1, ADK15100.1, ADK16858.1, ADK17213.1, ADK17240.1
Mixed, incl. Sulfur metabolism, and Oxygen metabolic process: ADK13977.1, ADK14764.1, ADK15010.1, ftn, ADK15254.1, ADK15429.1, ADK15431.1, ADK15432.1, asrC, asrB1, asrA1, ADK15602.1, ADK15603.1, torD, asrA2, asrB2, asrA3, ADK17230.1
Sulfur metabolism, and Nitronate monooxygenase: ADK13977.1, ADK15431.1, ADK15432.1, asrC, asrB1, asrA1, asrA2, asrB2, asrA3, ADK17230.1
4Fe-4S dicluster domain, and Sulphite reductase, subunit B: asrC, asrB1, asrA1, asrA2, asrB2
Aminoacyl-tRNA biosynthesis: serS, metS, ileS, leuS, ADK13744.1, alaS, gluS, argS, glnS, ADK16190.1, aspS, hisS, tyrS1, pheT, pheS, thrS, valS, gatB, gatA, gatC, tyrS2, trpS, proS, glyS, lysS, asnS
Rubredoxin-like domain, and Flavodoxin: ADK14764.1, ADK15010.1, ftn, ADK15254.1, ADK15429.1
Electron transport, and ApbE family: ADK14203.1, rnfC, rnfD, rnfG, rnfE, rnfA, rnfB, ADK14210.1, ADK14211.1, ADK16592.1, apbE
Electron transport: rnfC, rnfD, rnfG, rnfE, rnfA, rnfB
Aminoacyl-tRNA synthetase: serS, metS, ileS, leuS, alaS, gluS, argS, glnS, ADK16190.1, aspS, hisS, pheT, pheS, thrS, valS, proS, lysS
Mixed, incl. Nitroreductase, and NADPH-dependent FMN reductase: ADK13658.1, ADK13840.1, ADK14500.1, ADK14590.1, ADK14600.1, ADK14601.1, ADK14861.1, ADK14863.1, ADK14864.1, ADK15047.1, ADK15062.1, ADK15343.1, ADK15536.1, ADK15693.1, ADK15726.1, ADK15754.1, ADK15988.1, ADK16023.1, ADK16024.1, ADK16126.1, ADK16265.1, ADK16266.1, ADK16274.1, ADK16275.1, ADK16540.1, ADK16541.1, ADK16662.1
Mixed, incl. Nitroreductase, and AAA domain: ADK13658.1, ADK14590.1, ADK14600.1, ADK14601.1, ADK14863.1, ADK14864.1, ADK15047.1, ADK15062.1, ADK15343.1, ADK15988.1, ADK16265.1, ADK16266.1, ADK16274.1, ADK16275.1, ADK16540.1, ADK16541.1, ADK16662.1
Nitroreductase, and Glyoxalase/Bleomycin resistance protein/Dihydroxybiphenyl dioxygenase: ADK13658.1, ADK14590.1, ADK14600.1, ADK14601.1, ADK15047.1, ADK15062.1, ADK15988.1, ADK16265.1, ADK16266.1, ADK16662.1
Aminoacyl-tRNA synthetase: metS, ileS, leuS, gluS, argS, glnS, pheT, pheS, proS, lysS
Nitroreductase, and Glyoxalase/Bleomycin resistance protein/Dihydroxybiphenyl dioxygenase: ADK13658.1, ADK14590.1, ADK15047.1, ADK15988.1, ADK16662.1
